Organism: Mycobacterium simiae. Proteins placed by automatic annotation (unreviewed entries).

Sub-pathway: alpha-ribazole from 5,6-dimethylbenzimidazole
Step 1 of 2: nicotinate-nucleotide--dimethylbenzimidazole phosphoribosyltransferase (EC 2.4.2.21). Genes: cobT (B5M45_01520, A0A1X0YGX5), cobT (F0Q45_00540, A0A5B1BWS7)
  5,6-dimethylbenzimidazole + nicotinate beta-D-ribonucleotide = alpha-ribazole 5'-phosphate + nicotinate + H(+) [RHEA:11196]

Pathway: alpha-ribazole biosynthesis (nucleoside biosynthesis) in Mycobacterium simiae.
